Organism: Peptostreptococcus porci. Proteins placed by automatic annotation (unreviewed entries).

Member: molybdopterin molybdotransferase (EC 2.10.1.1). Genes: FYJ71_07300 (A0A6N7X3Y3)
  adenylyl-molybdopterin + molybdate = Mo-molybdopterin + AMP + H(+) [RHEA:35047]
Member: GTP 3',8-cyclase (EC 4.1.99.22). Genes: moaA (FYJ71_07290, A0A6N7XI37)
  GTP + AH2 + S-adenosyl-L-methionine = (8S)-3',8-cyclo-7,8-dihydroguanosine 5'-triphosphate + 5'-deoxyadenosine + L-methionine + A + H(+) [RHEA:49576]
Member: cyclic pyranopterin monophosphate synthase (EC 4.6.1.17). Genes: moaC (FYJ71_07295, A0A6N7X1C0)
  (8S)-3',8-cyclo-7,8-dihydroguanosine 5'-triphosphate = cyclic pyranopterin phosphate + diphosphate [RHEA:49580]
Other members. Genes: FYJ71_07285 (A0A6N7X193)

Pathway: molybdopterin biosynthesis (cofactor biosynthesis) in Peptostreptococcus porci.
